N(7)-methylguanine-tRNA biosynthesis in Brachybacterium paraconglomeratum

Class: tRNA modification. Proteins placed by automatic annotation (unreviewed entries).

Member: tRNA (guanine(46)-N(7))-methyltransferase (EC 2.1.1.33). Genes: trmB (DS079_02265, A0A3R8RT10)
  guanosine(46) in tRNA + S-adenosyl-L-methionine = N(7)-methylguanosine(46) in tRNA + S-adenosyl-L-homocysteine [RHEA:42708]
